Naphthalene degradation in Variovorax paradoxus 110B
Subsystem of AGORA2 Variovorax paradoxus 110B, a genome-scale metabolic model of Variovorax paradoxus 110B, version 2.01. It holds 3 reactions and 2 genes.

1. salicylate,NADH:oxygen oxidoreductase (HSNOOX), EC 1.14.13.1
   4-Hydroxymethylsalicylate + 2 proton + Nicotinamide adenine dinucleotide - reduced + O2 -> 4-Hydroxymethylcatechol + Carbon dioxide + Water + Nicotinamide adenine dinucleotide  (cytosol)
   Genes: G369_RS0100715 or G369_RS0101105

2. salicylate,NADH:oxygen oxidoreductase (MCREAOOX), EC 1.14.13.1
   2 proton + m-Cresotic acid + Nicotinamide adenine dinucleotide - reduced + O2 -> 4-Methylcatechol + Carbon dioxide + Water + Nicotinamide adenine dinucleotide  (cytosol)
   Genes: G369_RS0100715 or G369_RS0101105

3. salicylate,NADH:oxygen oxidoreductase (SNOOX), EC 1.14.13.1
   3-Methylsalicylate + 2 proton + Nicotinamide adenine dinucleotide - reduced + O2 -> 3-Methylcatechol + Carbon dioxide + Water + Nicotinamide adenine dinucleotide  (cytosol)
   Genes: G369_RS0100715 or G369_RS0101105

Genes: G369_RS0100715, G369_RS0101105